MapMan bin: Photosynthesis > photophosphorylation > chlororespiration > NADH dehydrogenase-like (NDH) complex > subcomplex A > component NdhH
Species: Quercus lobata
Database: MapMan bin assignment (PLAZA 5.0)
Identifier: 1.1.8.1.2.1
Parent bin: Photosynthesis > photophosphorylation > chlororespiration > NADH dehydrogenase-like (NDH) complex > subcomplex A

Genes assigned to this bin (1):
- QL93p0141_0008
